One subsystem of AGORA2 Pediococcus acidilactici ERR2221293, a genome-scale metabolic model of Pediococcus acidilactici ERR2221293, version 2.01: 11 reactions and 14 genes.
Reactions are grouped by the subsystem they have in other AGORA2 strains.

- N6-(1,2-Dicarboxyethyl)-AMP <=> AMP + Fumarate in the cytoplasm. adenylsuccinate lyase (EC 4.3.2.2), encoded by ERR2221293.contigs.RAST.CDS.1214. Rhea 16856; KEGG R01083; MetaNetX MNXR95493.
- (S)-2-[5-Amino-1-(5-phospho-D-ribosyl)imidazole-4-carboxamido]succinate <=> 5-Amino-1-(5-Phospho-D-ribosyl)imidazole-4-carboxamide + Fumarate in the cytoplasm. adenylosuccinate lyase (EC 4.3.2.2), encoded by ERR2221293.contigs.RAST.CDS.1214. MetaNetX MNXR95494.
- 10-Formyltetrahydrofolate + 5-Amino-1-(5-Phospho-D-ribosyl)imidazole-4-carboxamide <=> 5-Formamido-1-(5-phospho-D-ribosyl)imidazole-4-carboxamide + 5,6,7,8-Tetrahydrofolate in the cytoplasm. Phosphoribosylaminoimidazolecarboxamide Formyltransferase (EC 2.1.2.3), encoded by ERR2221293.contigs.RAST.CDS.1878 and ERR2221293.contigs.RAST.CDS.1878. Rhea 22195; KEGG R04560; MetaNetX MNXR95639.
- H2O + IMP <=> 5-Formamido-1-(5-phospho-D-ribosyl)imidazole-4-carboxamide in the cytoplasm. IMP Cyclohydrolase (EC 2.1.2.3, 3.5.4.10), encoded by ERR2221293.contigs.RAST.CDS.1878 and ERR2221293.contigs.RAST.CDS.1878. Rhea 18448; KEGG R01127; MetaNetX MNXR100783.
- L-glutamine + H2O + 5-Phospho-alpha-D-ribose 1-diphosphate => L-glutamate + Diphosphate + 5-Phospho-beta-D-ribosylamine in the cytoplasm. Glutamine Phosphoribosyldiphosphate Amidotransferase (EC 2.4.2.14), encoded by ERR2221293.contigs.RAST.CDS.1881. Rhea 14908; KEGG R01072; MetaNetX MNXR100287.
- ATP + Glycine + 5-Phospho-beta-D-ribosylamine => ADP + N1-(5-Phospho-D-ribosyl)glycinamide + H+ + phosphate in the cytoplasm. phosphoribosylglycinamide synthetase (EC 6.3.4.13), encoded by ERR2221293.contigs.RAST.CDS.1877. MetaNetX MNXR69784.
- 10-Formyltetrahydrofolate + N1-(5-Phospho-D-ribosyl)glycinamide => N2-Formyl-N1-(5-phospho-D-ribosyl)glycinamide + H+ + 5,6,7,8-Tetrahydrofolate in the cytoplasm. phosphoribosylglycinamide formyltransferase, irreversible (EC 2.1.2.2), encoded by ERR2221293.contigs.RAST.CDS.1879. MetaNetX MNXR2551.
- ATP + N2-Formyl-N1-(5-phospho-D-ribosyl)glycinamide + L-glutamine + H2O => ADP + 2-(Formamido)-N1-(5-phospho-D-ribosyl)acetamidine + L-glutamate + H+ + phosphate in the cytoplasm. Phosphoribosylformylglycinamidine Synthase (EC 6.3.5.3), encoded by ERR2221293.contigs.RAST.CDS.1884 and ERR2221293.contigs.RAST.CDS.1885 and (ERR2221293.contigs.RAST.CDS.1882 or ERR2221293.contigs.RAST.CDS.1883). MetaNetX MNXR103165.
- ATP + 2-(Formamido)-N1-(5-phospho-D-ribosyl)acetamidine => ADP + 5-amino-1-(5-phospho-D-ribosyl)imidazole + 2 H+ + phosphate in the cytoplasm. phosphoribosylaminoimidazole synthase (EC 6.3.3.1), encoded by ERR2221293.contigs.RAST.CDS.1880. MetaNetX MNXR103157.
- 5-amino-1-(5-phospho-D-ribosyl)imidazole + ATP + Bicarbonate => 5-amino-1-(5-phospho-D-ribosyl)imidazole-4-carboxylate + ADP + H+ + phosphate in the cytoplasm. Phosphoribosylaminoimidazole carboxylase (EC 4.1.1.21), encoded by (ERR2221293.contigs.RAST.CDS.1887 or ERR2221293.contigs.RAST.CDS.1362) and ERR2221293.contigs.RAST.CDS.1888. MetaNetX MNXR79878.
- 5-amino-1-(5-phospho-D-ribosyl)imidazole-4-carboxylate + L-aspartate + ATP => (S)-2-[5-Amino-1-(5-phospho-D-ribosyl)imidazole-4-carboxamido]succinate + ADP + H+ + phosphate in the cytoplasm. phosphoribosylaminoimidazolesuccinocarboxamide synthase (EC 6.3.2.6), encoded by ERR2221293.contigs.RAST.CDS.1886. MetaNetX MNXR103158.

Subsystem: Purine synthesis